# Cell division > cell cycle organisation > cell cycle control > CYCLIN-dependent protein kinase complex > catalytic component CDKA

Organism: Beta vulgaris subsp. vulgaris
Source: MapMan bin assignment (MapMan store resource 534)

Genes assigned to this bin (1):
- bv1_020320_gttr

Identifier: 13.2.1.2.1
Parent bin: Cell division > cell cycle organisation > cell cycle control > CYCLIN-dependent protein kinase complex
